EMBL GEMs Prochlorothrix hollandica PCC 9006 CALU 1027: Cysteine Metabolism
Organism: Prochlorothrix hollandica PCC 9006 CALU 1027
9 reactions and 15 genes.
The model file names no subsystems; reactions are grouped by the subsystem or pathway that their identifiers have in BiGG, VMH, KEGG or MetaCyc, so a group may be only a fragment of its pathway.

1. Alanyl aminopeptidase (cys-gly) (AMPTASECG), EC 3.4.13.18
   Cys-Gly + H2O => L-Cysteine + Glycine  (cytosol)
   Genes: WP_017711454.1 or WP_017712578.1 or WP_026099711.1

2. Cysteine desulfurase (CYSDSF)
   L-Cysteine => L-Alanine + Sulfur  (cytosol)
   Genes: WP_017711454.1

3. Sulfate adenyltransferase (SADT2), EC 2.7.7.4
   ATP + GTP + H2O + Sulfate => Adenosine 5'-phosphosulfate + GDP + Phosphate + Diphosphate  (cytosol)
   Genes: WP_017712396.1

4. Adenylyl-sulfate kinase (ADSK), EC 2.7.1.25
   Adenosine 5'-phosphosulfate + ATP => ADP + H+ + 3'-Phosphoadenylyl sulfate  (cytosol)
   Genes: WP_016925531.1 or WP_017710914.1

5. Phosphoadenylyl-sulfate reductase (thioredoxin) (PAPSR), EC 1.8.4.8
   3'-Phosphoadenylyl sulfate + Reduced thioredoxin => 2 H+ + Adenosine 3',5'-bisphosphate + Sulfite + Oxidized thioredoxin  (cytosol)
   Genes: WP_016923825.1 or WP_017712131.1

6. 3',5'-bisphosphate nucleotidase (BPNT), EC 3.1.3.7
   H2O + Adenosine 3',5'-bisphosphate => AMP + Phosphate  (cytosol)
   Genes: WP_017710966.1 or WP_026099444.1

7. Phosphoadenylyl-sulfate reductase (glutaredoxin) (PAPSR2), EC 1.8.4.8
   Glutaredoxin (reduced) + 3'-Phosphoadenylyl sulfate => Glutaredoxin (oxidized) + 2 H+ + Adenosine 3',5'-bisphosphate + Sulfite  (cytosol)
   Genes: WP_016925451.1

8. Serine O-acetyltransferase (SERAT), EC 2.3.1.30
   Acetyl-CoA + L-Serine <=> O-Acetyl-L-serine + CoA  (cytosol)
   Genes: WP_017711257.1 or WP_017711894.1

9. Cysteine synthase (CYSS), EC 2.5.1.65
   O-Acetyl-L-serine + Hydrogen sulfide => Acetate + L-Cysteine + H+  (cytosol)
   Genes: WP_016925429.1 or WP_017714437.1

Genes: WP_016925531.1, WP_017710914.1, WP_017711454.1, WP_017712578.1, WP_026099711.1, WP_017710966.1, WP_026099444.1, WP_016925429.1, WP_017714437.1, WP_016923825.1, WP_017712131.1, WP_016925451.1, WP_017712396.1, WP_017711257.1, WP_017711894.1